A KEGG organism pathway
Organism: Lentisphaerae bacterium WC36 (Prokaryotes > Bacteria > Lentisphaerota > unclassified Lentisphaerota)
Projected from a reference pathway through KEGG orthologs, so not all of it need apply to this organism.
Only part of this genome's gene assignments is listed here.

## Reactions
beta-Alanine => Pantothenate. ATP + (R)-Pantoate + beta-Alanine <=> AMP + Diphosphate + Pantothenate (R02473, EC 6.3.2.1). Catalysed by pantoate--beta-alanine ligase: panC (LJT99_10435).
L-Aspartate => beta-Alanine. L-Aspartate <=> beta-Alanine + CO2 (R00489, EC 4.1.1.15). Catalysed by glutamate decarboxylase: LJT99_14430.

This pathway is beta-Alanine metabolism - Lentisphaerae bacterium WC36.
KEGG pathway lbac00410
Class: Metabolism > Metabolism of other amino acids
